Pathway: Anthocyanin biosynthesis - Ziziphus jujuba (Chinese jujube)
KEGG pathway zju00942
Organism: Ziziphus jujuba (Chinese jujube) (Eukaryotes > Plants > Eudicots > Buckthorn family)
Projected from a reference pathway through KEGG orthologs, so not all of it need apply to this organism.
Class: Metabolism > Biosynthesis of other secondary metabolites

Reactions:
* Pelargonidin => Pelargonidin 3-O-glucoside. Pelargonidin + UDP-glucose <=> Pelargonidin 3-O-glucoside + UDP (R06534, EC 2.4.1.115). Catalysed by anthocyanidin 3-O-glucosyltransferase: 107414867.
* Cyanidin => Cyanidin 3-O-glucoside. Cyanidin + UDP-glucose <=> Cyanidin 3-O-glucoside + UDP (R06535, EC 2.4.1.115). Catalysed by anthocyanidin 3-O-glucosyltransferase: 107414867.
* Delphinidin => Delphinidin 3-O-glucoside. Delphinidin + UDP-glucose <=> Delphinidin 3-O-glucoside + UDP (R06536, EC 2.4.1.115). Catalysed by anthocyanidin 3-O-glucosyltransferase: 107414867.
